EMBL GEMs Wohlfahrtiimonas chitiniclastica BM Y: Tyrosine, Tryptophan, and Phenylalanine Metabolism
Organism: Wohlfahrtiimonas chitiniclastica BM Y
19 reactions and 19 genes.
The model file names no subsystems; reactions are grouped by the subsystem or pathway that their identifiers have in BiGG, VMH, KEGG or MetaCyc, so a group may be only a fragment of its pathway.

1. 3-deoxy-D-arabino-heptulosonate 7-phosphate synthetase (DDPA), EC 2.5.1.54
   D-Erythrose 4-phosphate + H2O + Phosphoenolpyruvate => 2-Dehydro-3-deoxy-D-arabino-heptonate 7-phosphate + Phosphate  (cytosol)
   Genes: WP_008314348.1

2. 3-dehydroquinate synthase (DHQS), EC 4.2.3.4
   2-Dehydro-3-deoxy-D-arabino-heptonate 7-phosphate => 3-Dehydroquinate + Phosphate  (cytosol)
   Genes: WP_063455187.1

3. 3-dehydroquinate dehydratase, irreversible (DHQTi), EC 4.2.1.10
   3-Dehydroquinate => 3-Dehydroshikimate + H2O  (cytosol)
   Genes: aroQ [WP_008316554_1]

4. Shikimate dehydrogenase (SHK3Dr), EC 1.1.1.282
   3-Dehydroshikimate + H+ + NADPH <=> NADP+ + Shikimate  (cytosol)
   Genes: WP_063455005.1 or WP_063455530.1

5. Shikimate kinase (SHKK), EC 2.7.1.71
   ATP + Shikimate => ADP + H+ + Shikimate 5-phosphate  (cytosol)
   Genes: WP_063455188.1

6. 3-phosphoshikimate 1-carboxyvinyltransferase (PSCVT), EC 2.5.1.19
   Phosphoenolpyruvate + Shikimate 5-phosphate <=> 5-O-(1-Carboxyvinyl)-3-phosphoshikimate + Phosphate  (cytosol)
   Genes: WP_063455205.1 or WP_063455401.1

7. Chorismate synthase (CHORS), EC 4.2.3.5
   5-O-(1-Carboxyvinyl)-3-phosphoshikimate => Chorismate + Phosphate  (cytosol)
   Genes: WP_063454889.1

8. Anthranilate synthase (ANS), EC 4.1.3.27
   Chorismate + L-Glutamine => Anthranilate + L-Glutamate + H+ + Pyruvate  (cytosol)
   Genes: WP_063455437.1 or (WP_063455720.1 and WP_063455835.1)

9. Anthranilate phosphoribosyltransferase (ANPRT), EC 2.4.2.18
   Anthranilate + 5-Phospho-alpha-D-ribose 1-diphosphate => Diphosphate + N-(5-Phospho-D-ribosyl)anthranilate  (cytosol)
   Genes: WP_063455437.1 or WP_063455720.1

10. Phosphoribosylanthranilate isomerase (irreversible) (PRAIi), EC 5.3.1.24
   N-(5-Phospho-D-ribosyl)anthranilate => 1-(2-Carboxyphenylamino)-1-deoxy-D-ribulose 5-phosphate  (cytosol)
   Genes: WP_063455721.1

11. Indole-3-glycerol-phosphate synthase (IGPS), EC 4.1.1.48
   1-(2-Carboxyphenylamino)-1-deoxy-D-ribulose 5-phosphate + H+ => C'-(3-Indolyl)-glycerol 3-phosphate + CO2 + H2O  (cytosol)
   Genes: WP_063455437.1 or WP_063455721.1

12. Tryptophan synthase (indoleglycerol phosphate) (TRPS1), EC 4.2.1.20
   C'-(3-Indolyl)-glycerol 3-phosphate + L-Serine => Glyceraldehyde 3-phosphate + H2O + L-Tryptophan  (cytosol)
   Genes: WP_063455722.1 and WP_063455723.1

13. Tryptophan synthase (indoleglycerol phosphate) (TRPS3), EC 4.2.1.20
   C'-(3-Indolyl)-glycerol 3-phosphate => Glyceraldehyde 3-phosphate + Indole  (cytosol)
   Genes: WP_063455722.1 and WP_063455723.1

14. Tryptophan synthase (indole) (TRPS2), EC 4.2.1.20
   Indole + L-Serine => H2O + L-Tryptophan  (cytosol)
   Genes: WP_063455722.1 and WP_063455723.1

15. Phenylalanine transaminase (PHETA1), EC 2.6.1.9
   2-Oxoglutarate + L-Phenylalanine <=> L-Glutamate + Phenylpyruvate  (cytosol)
   Genes: B9T10_RS08335 [WP_008315549_1] or WP_063455475.1 or WP_063455775.1

16. Tyrosine transaminase (TYRTA), EC 2.6.1.1, 2.6.1.5, 2.6.1.57
   2-Oxoglutarate + L-Tyrosine <=> 3-(4-Hydroxyphenyl)pyruvate + L-Glutamate  (cytosol)
   Genes: B9T10_RS08335 [WP_008315549_1] or WP_063455475.1 or WP_063455775.1

17. Chorismate mutase (CHORM), EC 5.4.99.5
   Chorismate => Prephenate  (cytosol)
   Genes: WP_063455421.1

18. Prephenate dehydrogenase (PPND), EC 1.3.1.12
   NAD+ + Prephenate => 3-(4-Hydroxyphenyl)pyruvate + CO2 + NADH  (cytosol)
   Genes: WP_063455205.1

19. Prephenate dehydratase (PPNDH), EC 4.2.1.91
   H+ + Prephenate => CO2 + H2O + Phenylpyruvate  (cytosol)
   Genes: WP_063455421.1

Genes: WP_063455437.1, WP_063455720.1, WP_063455835.1, WP_063455421.1, WP_063454889.1, WP_008314348.1, WP_063455187.1, aroQ, WP_063455721.1, B9T10_RS08335, WP_063455475.1, WP_063455775.1, WP_063455205.1, WP_063455401.1, WP_063455005.1, WP_063455530.1, WP_063455188.1, WP_063455722.1, WP_063455723.1